# Hat1
Organism: Rattus norvegicus (translated from human by orthology)
Evidence: text mining, prediction, high-throughput screens or automatic expansion of pathway diagrams; not curated as such by hand
Identifier: A0A8I5ZN33

Text-mined or predicted regulation:
- E2f4 regulates transcription of Hat1 [HTRIdb, PAZAR, DoRothEA confidence D; PMID 17531812]
- Kat7 (Histone acetyltransferase KAT7) induces transcription of Hat1 [ExTRI; PMID 21526452]
- Taf1 induces transcription of Hat1 [ExTRI; PMID 16537921]
- Transcription factors without a cited paper, each regulates transcription of Hat1: A0A8I5ZMQ8 [PAZAR, DoRothEA confidence D]; A0A8I5ZY95 [RegNetwork, TRED, DoRothEA confidence D]